# Solute transport > carrier-mediated transport > DMT superfamily > NST-TPT group > nucleotide sugar transporter (ROCK)

Organism: Cucumis sativus L.
Source: MapMan bin assignment (PLAZA 5.0)

Genes assigned to this bin (1):
- CsaV3_6G045430

Identifier: 24.2.1.1.9
Parent bin: Solute transport > carrier-mediated transport > DMT superfamily > NST-TPT group
